Glycolysis in Chryseotalea WA131a

Genome GCA_025370075.1 (Bacteroidota); 10 of 18 orthologous groups present.

- Pgi, Glucose-6-phosphate isomerase (COG0166; EC 5.3.1.9): KA713_05315 (UXE68008.1, 550 aa), KA713_14710 (UXE65713.1, 332 aa)
- PfkA, 6-phosphofructokinase, ATP- or PPi-dependent (COG0205; EC 2.7.1.11;EC 2.7.1.90): KA713_03245 (UXE67633.1, 366 aa), KA713_05320 (UXE68009.1, 327 aa)
- RbsK, 6-phosphofructokinase, ribokinase family (COG0524; EC 2.7.1.11): KA713_04165 (UXE67808.1, 325 aa), KA713_12705 (UXE65341.1, 329 aa)
- FbaB, Fructose bisphosphate aldolase, class IA (COG1830; EC 4.1.2.13): KA713_19690 (UXE66632.1, 357 aa)
- TpiA, Triosephosphate isomerase (COG0149; EC 5.3.1.1): KA713_15665 (UXE65887.1, 252 aa)
- GapA, Glyceraldehyde-3-phosphate dehydrogenase (COG0057; EC 1.2.1.12): KA713_04590 (UXE67887.1, 332 aa), KA713_11500 (UXE65122.1, 332 aa)
- Pgk, 3-phosphoglycerate kinase (COG0126; EC 2.7.2.3): KA713_03240 (UXE67632.1, 394 aa)
- GpmI, Phosphoglycerate mutase, BPG-independent (COG0696; EC 5.4.2.12): KA713_16870 (UXE66111.1, 509 aa)
- Eno, Enolase (COG0148; EC 4.2.1.11): KA713_12085 (UXE65228.1, 425 aa)
- PykF, Pyruvate kinase (COG0469; EC 2.7.1.40): KA713_21690 (UXE67007.1, 475 aa)
Not found in this genome: Glk (COG0837), Hxk (COG5026), OxdD (COG2140), Pfk2 (COG4809), Fba (COG0191), Fba1 (COG3588), GpmA (COG0588), ApgM (COG3635)
